ADP-L-glycero-beta-D-manno-heptose biosynthesis in Billgrantia montanilacus

Class: Nucleotide-sugar biosynthesis. Proteins placed by automatic annotation (unreviewed entries).

Sub-pathway: ADP-L-glycero-beta-D-manno-heptose from D-glycero-beta-D-manno-heptose 7-phosphate
Step 3 of 4: D-glycero-beta-D-manno-heptose 1-phosphate adenylyltransferase (EC 2.7.7.70); D-glycero-beta-D-manno-heptose-7-phosphate kinase (EC 2.7.1.167). Genes: hldE (DU505_06835, A0A368U0J2)
  D-glycero-beta-D-manno-heptose 1-phosphate + ATP + H(+) = ADP-D-glycero-beta-D-manno-heptose + diphosphate [RHEA:27465]
  D-glycero-beta-D-manno-heptose 7-phosphate + ATP = D-glycero-beta-D-manno-heptose 1,7-bisphosphate + ADP + H(+) [RHEA:27473]
Step 4 of 4: ADP-glyceromanno-heptose 6-epimerase (EC 5.1.3.20). Genes: hldD (DU505_06795, A0A368U1F0)
  ADP-D-glycero-beta-D-manno-heptose = ADP-L-glycero-beta-D-manno-heptose [RHEA:17577]
